One subsystem of EMBL GEMs Thermorudis peleae KI4, a genome-scale metabolic model of Thermorudis peleae KI4: 4 reactions and 6 genes.
The model file names no subsystems; reactions are grouped by the subsystem or pathway that their identifiers have in BiGG, VMH, KEGG or MetaCyc, so a group may be only a fragment of its pathway.

reaction | equation | compartment | EC | gene rule | PMID
Glycolate oxidase | Glycolate + O2 => Glyoxylate + Hydrogen peroxide | cytosol | 1.1.3.15 | WP_038038968.1 and WP_038038970.1 and WP_038039642.1 | -
Glyoxylate oxidase | Glyoxylate + H2O + NAD+ => 2 H+ + NADH + Oxalate | cytosol | - | WP_038040437.1 | -
Serine-glyoxilate aminotransferase | Glyoxylate + L-Serine <=> Glycine + Hydroxypyruvate | cytosol | 2.6.1.45 | WP_038038833.1 | -
Glycine oxidase | Glycine + H2O + O2 => Glyoxylate + Hydrogen peroxide + Ammonium | cytosol | 1.4.3.19, 1.4.3.3 | WP_038038524.1 | -

Genes: WP_038040437.1, WP_038038968.1, WP_038038970.1, WP_038039642.1, WP_038038524.1, WP_038038833.1

Subsystem: Glyoxylate and dicarboxylate metabolism